Murein Recycling in Flavobacterium gelidilacus DSM 15343
Subsystem of EMBL GEMs Flavobacterium gelidilacus DSM 15343, a genome-scale metabolic model of Flavobacterium gelidilacus DSM 15343. It holds 26 reactions and 13 genes.
The model file names no subsystems; reactions are grouped by the subsystem or pathway that their identifiers have in BiGG, VMH, KEGG or MetaCyc, so a group may be only a fragment of its pathway.

1. D-alanine-D-alanine dipeptidase, EC 3.4.13.22
   D-Alanyl-D-alanine + H2O -> 2 D-Alanine  (cytosol)
   Genes: WP_084518973.1

2. L-alanyl-gamma-L-glutamate peptidase, EC 3.4.13.18
   L-alanine-L-glutamate + H2O -> L-Alanine + L-Glutamate  (cytosol)
   Genes: WP_026716065.1

3. Murein D,D-endopeptidase (murein4px4px4p) (periplasm)
   H2O + Three disacharide linked murein units (tetrapeptide crosslinked tetrapeptide (A2pm->D-ala) & tetrapeptide corsslinked tetrapeptide (A2pm->D-ala)) (middle of chain) -> Three disacharide linked murein units (tetrapeptide crosslinked tetrapeptide (A2pm->D-ala), one uncrosslinked tetrapaptide) (middle of chain)  (periplasm)

4. Murein lytic transglycosylase (murein4px4p4p) (periplasm)
   Three disacharide linked murein units (tetrapeptide crosslinked tetrapeptide (A2pm->D-ala), one uncrosslinked tetrapaptide) (middle of chain) -> N-Acetyl-D-glucosamine(anhydrous)N-Acetylmuramyl-tetrapeptide + Two disacharide linked murein units, tetrapeptide corsslinked tetrapeptide (A2pm->D-ala) (middle of chain)  (periplasm)
   Genes: WP_026717105.1

5. GlcNAc-anhMurNAc tetrapeptide transport in via proton symport (periplasm)
   N-Acetyl-D-glucosamine(anhydrous)N-Acetylmuramyl-tetrapeptide [periplasm] + H+ [periplasm] -> N-Acetyl-D-glucosamine(anhydrous)N-Acetylmuramyl-tetrapeptide [cytosol] + H+ [cytosol]

6. N-Acetyl-D-glucosamine(anhydrous)N-Acetylmuramyl-tetrapeptide amidase
   N-Acetyl-D-glucosamine(anhydrous)N-Acetylmuramyl-tetrapeptide + H2O -> L-alanine-D-glutamate-meso-2,6-diaminoheptanedioate-D-alanine + N-Acetyl-D-glucosamine(anhydrous)N-Acetylmuramic acid  (cytosol)
   Genes: WP_026715679.1

7. Tetrapeptide L,D-carboxypeptidase
   L-alanine-D-glutamate-meso-2,6-diaminoheptanedioate-D-alanine + H2O -> L-alanine-D-glutamate-meso-2,6-diaminoheptanedioate + D-Alanine  (cytosol)
   Genes: WP_051191674.1

8. UDP-N-acetylmuramate:L-alanyl-gamma-D-glutamyl-meso-diaminopimelate ligase
   L-alanine-D-glutamate-meso-2,6-diaminoheptanedioate + ATP + UDP-N-acetylmuramate -> ADP + H+ + Phosphate + UDP-N-acetylmuramoyl-L-alanyl-D-gamma-glutamyl-meso-2,6-diaminopimelate  (cytosol)
   Genes: WP_026717833.1

9. UDP-N-acetylmuramate:L-alanyl-gamma-D-glutamyl-meso-diaminopimelate-D-alanine ligase
   L-alanine-D-glutamate-meso-2,6-diaminoheptanedioate-D-alanine + ATP + UDP-N-acetylmuramate -> ADP + H+ + Phosphate + UDP-N-acetylmuramoyl-L-alanyl-D-gamma-glutamyl-meso-2,6-diaminopimelate-D-alanine  (cytosol)
   Genes: WP_026717833.1

10. UDP-N-acetylmuramoyl-L-alanyl-D-gamma-glutamyl-meso-2,6-diaminopimelate-D-alanine L,D-carboxypeptidase
   H2O + UDP-N-acetylmuramoyl-L-alanyl-D-gamma-glutamyl-meso-2,6-diaminopimelate-D-alanine -> D-Alanine + UDP-N-acetylmuramoyl-L-alanyl-D-gamma-glutamyl-meso-2,6-diaminopimelate  (cytosol)
   Genes: WP_051191674.1

11. N-Acetyl-D-glucosamine(anhydrous)N-Acetylmuramyl beta -1,4-N-acetylglucosaminidase
   N-Acetyl-D-glucosamine(anhydrous)N-Acetylmuramic acid + H2O -> N-Acetyl-D-glucosamine + 1,6-anhydrous-N-Acetylmuramate  (cytosol)

12. N-acetylglucosamine kinase, EC 2.7.1.59
   N-Acetyl-D-glucosamine + ATP -> N-Acetyl-D-glucosamine 6-phosphate + ADP + H+  (cytosol)

13. 1,6-anhydrous-N-Acetylmuramate kinase
   1,6-anhydrous-N-Acetylmuramate + ATP + H2O -> N-acetylmuramate 6-phosphate + ADP + H+  (cytosol)
   Genes: WP_026717786.1

14. N-Acetyl-D-glucosamine(anhydrous)N-Acetylmuramyl-tetrapeptide L,D-carboxypeptidase
   N-Acetyl-D-glucosamine(anhydrous)N-Acetylmuramyl-tetrapeptide + H2O -> D-Alanine + N-Acetyl-D-glucosamine(anhydrous)N-Acetylmuramyl-tripeptide  (cytosol)
   Genes: WP_051191674.1

15. N-Acetyl-D-glucosamine(anhydrous)N-Acetylmuramyl-tripeptide amidase
   N-Acetyl-D-glucosamine(anhydrous)N-Acetylmuramyl-tripeptide + H2O -> L-alanine-D-glutamate-meso-2,6-diaminoheptanedioate + N-Acetyl-D-glucosamine(anhydrous)N-Acetylmuramic acid  (cytosol)
   Genes: WP_026715679.1

16. N-Acetyl-D-glucosamine(anhydrous)N-Acetylmuramyl-tetrapeptide beta -1,4-N-acetylglucosaminidase
   N-Acetyl-D-glucosamine(anhydrous)N-Acetylmuramyl-tetrapeptide + H2O -> N-Acetyl-D-glucosamine + 1,6-anhydrous-N-Acetylmuramyl-tetrapeptide  (cytosol)

17. Anhydrous-N-Acetylmuramyl-tetrapeptide amidase
   1,6-anhydrous-N-Acetylmuramyl-tetrapeptide + H2O -> L-alanine-D-glutamate-meso-2,6-diaminoheptanedioate-D-alanine + 1,6-anhydrous-N-Acetylmuramate  (cytosol)
   Genes: WP_026715679.1

18. Anhydrous-N-Acetylmuramyl-tetrapeptide L,D-carboxypeptidase
   1,6-anhydrous-N-Acetylmuramyl-tetrapeptide + H2O -> D-Alanine + 1,6-anhydrous-N-Acetylmuramyl-tripeptide  (cytosol)
   Genes: WP_051191674.1

19. Anhydrous-N-Acetylmuramyl-tripeptide amidase
   1,6-anhydrous-N-Acetylmuramyl-tripeptide + H2O -> L-alanine-D-glutamate-meso-2,6-diaminoheptanedioate + 1,6-anhydrous-N-Acetylmuramate  (cytosol)
   Genes: WP_026715679.1

20. Murein D,D-endopeptidase (murein4px4p) (periplasm)
   H2O + Two disacharide linked murein units, tetrapeptide corsslinked tetrapeptide (A2pm->D-ala) (middle of chain) -> Two linked disacharide tetrapeptide murein units (uncrosslinked, middle of chain)  (periplasm)

21. Murein lytic transglycosylase (murein4p4p) (periplasm)
   Two linked disacharide tetrapeptide murein units (uncrosslinked, middle of chain) -> 2 N-Acetyl-D-glucosamine(anhydrous)N-Acetylmuramyl-tetrapeptide  (periplasm)
   Genes: WP_026717105.1

22. Murein L,D-endopeptidase (murein3px3p) (periplasm)
   H2O + Two disacharide linked murein units, tripeptide crosslinked tripeptide (A2pm->A2pm) (middle of chain) -> Two linked disacharide tripeptide murein units (uncrosslinked, middle of chain)  (periplasm)
   Genes: WP_026715673.1 or WP_026716676.1 or WP_026716772.1 or WP_026717662.1 or WP_026718208.1 or WP_026718384.1

23. Murein lytic transglycosylase (murein3p3p) (periplasm)
   Two linked disacharide tripeptide murein units (uncrosslinked, middle of chain) -> 2 N-Acetyl-D-glucosamine(anhydrous)N-Acetylmuramyl-tripeptide  (periplasm)
   Genes: WP_026717105.1

24. N-Acetyl-D-glucosamine(anhydrous)N-Acetylmuramyl-tripeptide amidase (periplasm)
   N-Acetyl-D-glucosamine(anhydrous)N-Acetylmuramyl-tripeptide + H2O -> L-alanine-D-glutamate-meso-2,6-diaminoheptanedioate + N-Acetyl-D-glucosamine(anhydrous)N-Acetylmuramic acid  (periplasm)
   Genes: WP_026715679.1

25. GlcNAc-anhMurNAc tripeptide transport in via proton symport (periplasm)
   N-Acetyl-D-glucosamine(anhydrous)N-Acetylmuramyl-tripeptide [periplasm] + H+ [periplasm] -> N-Acetyl-D-glucosamine(anhydrous)N-Acetylmuramyl-tripeptide [cytosol] + H+ [cytosol]

26. Murein lytic transglycosylase (murein4p3p) (periplasm)
   Two linked disacharide tetrapeptide and tripeptide murein units (uncrosslinked, middle of chain) -> N-Acetyl-D-glucosamine(anhydrous)N-Acetylmuramyl-tripeptide + N-Acetyl-D-glucosamine(anhydrous)N-Acetylmuramyl-tetrapeptide  (periplasm)
   Genes: WP_026717105.1